D-glucarate degradation in Mycolicibacterium tokaiense

Class: Carbohydrate acid metabolism. Proteins placed by automatic annotation (unreviewed entries).

Sub-pathway: 2,5-dioxopentanoate from D-glucarate
Step 2 of 2: 5-dehydro-4-deoxyglucarate dehydratase (EC 4.2.1.41). Genes: dapA_2 (NCTC10821_00935, A0A378TC20)
  5-dehydro-4-deoxy-D-glucarate + H(+) = 2,5-dioxopentanoate + CO2 + H2O [RHEA:24608]
